Glycolysis in Ehrlichia sennetsu str. Miyayama

Class: Carbohydrate degradation. Proteins placed by automatic annotation (unreviewed entries).

Sub-pathway: D-glyceraldehyde 3-phosphate from glycerone phosphate
Step 1 of 1: triose-phosphate isomerase (EC 5.3.1.1). Genes: tpiA (NSE_0254, Q2GEE9)
  D-glyceraldehyde 3-phosphate = dihydroxyacetone phosphate [RHEA:18585]

Sub-pathway: pyruvate from D-glyceraldehyde 3-phosphate
Step 3 of 5: phosphoglycerate mutase (2,3-diphosphoglycerate-dependent) (EC 5.4.2.11); phosphoglycerate mutase (2,3-diphosphoglycerate-independent) (EC 5.4.2.12). Genes: gpmI (NSE_0891, Q2GCN9)
  (2R)-2-phosphoglycerate = (2R)-3-phosphoglycerate [RHEA:15901]
